L-methionine biosynthesis via de novo pathway in Psychrobacter piscatorii

Class: Amino-acid biosynthesis. Proteins placed by automatic annotation (unreviewed entries).

Sub-pathway: L-homoserine from L-aspartate
Step 1 of 3: aspartate kinase (EC 2.7.2.4). Genes: AS194_00900 (A0A0T6DT00)
  L-aspartate + ATP = 4-phospho-L-aspartate + ADP [RHEA:23776]
Step 2 of 3: aspartate-semialdehyde dehydrogenase (EC 1.2.1.11). Genes: asd (AS194_03795, A0A0T6DVD0)
  L-aspartate 4-semialdehyde + phosphate + NADP(+) = 4-phospho-L-aspartate + NADPH + H(+) [RHEA:24284]
Step 3 of 3: homoserine dehydrogenase (EC 1.1.1.3). Genes: AS194_02960 (A0A0T6DNL8)
  L-homoserine + NAD(+) = L-aspartate 4-semialdehyde + NADH + H(+) [RHEA:15757]

Sub-pathway: O-succinyl-L-homoserine from L-homoserine
Step 1 of 1: homoserine O-succinyltransferase (EC 2.3.1.46). Genes: metXS (AS194_03050, A0A0T6DN59)
  L-homoserine + succinyl-CoA = O-succinyl-L-homoserine + CoA [RHEA:22008]

Sub-pathway: L-homocysteine from O-succinyl-L-homoserine
Step 1 of 1. Genes: metZ (AS194_11925, A0A0T6DNE5)
  O-succinyl-L-homoserine + hydrogen sulfide = L-homocysteine + succinate [RHEA:27826]

Sub-pathway: L-methionine from L-homocysteine (MetH route)
Step 1 of 1: methionine synthase (EC 2.1.1.13). Genes: AS194_06585 (A0A0T6DSE0)
  (6S)-5-methyl-5,6,7,8-tetrahydrofolate + L-homocysteine = (6S)-5,6,7,8-tetrahydrofolate + L-methionine [RHEA:11172]
